L-histidine biosynthesis in Nocardiopsis sinuspersici

Class: Amino-acid biosynthesis. Proteins placed by automatic annotation (unreviewed entries).

Sub-pathway: L-histidine from 5-phospho-alpha-D-ribose 1-diphosphate
Step 1 of 9: ATP phosphoribosyltransferase (EC 2.4.2.17). Genes: hisG (NOSIN_20805, A0A1V3C5J6)
  1-(5-phospho-beta-D-ribosyl)-ATP + diphosphate = 5-phospho-alpha-D-ribose 1-diphosphate + ATP [RHEA:18473]
Step 2 of 9: phosphoribosyl-ATP diphosphatase (EC 3.6.1.31). Genes: hisE (NOSIN_20810, A0A1V3C597)
  1-(5-phospho-beta-D-ribosyl)-ATP + H2O = 1-(5-phospho-beta-D-ribosyl)-5'-AMP + diphosphate + H(+) [RHEA:22828]
Step 3 of 9: phosphoribosyl-AMP cyclohydrolase (EC 3.5.4.19); phosphoribosyl-ATP diphosphatase (EC 3.6.1.31). Genes: hisI (NOSIN_13820, A0A1V3C313)
  1-(5-phospho-beta-D-ribosyl)-5'-AMP + H2O = 1-(5-phospho-beta-D-ribosyl)-5-[(5-phospho-beta-D-ribosylamino)methylideneamino]imidazole-4-carboxamide [RHEA:20049]
  1-(5-phospho-beta-D-ribosyl)-ATP + H2O = 1-(5-phospho-beta-D-ribosyl)-5'-AMP + diphosphate + H(+) [RHEA:22828]
Step 4 of 9: 1-(5-phosphoribosyl)-5-[(5-phosphoribosylamino)methylideneamino]imidazole-4-carboxamide isomerase (EC 5.3.1.16). Genes: hisA (NOSIN_13850, A0A1V3C2M2)
  1-(5-phospho-beta-D-ribosyl)-5-[(5-phospho-beta-D-ribosylamino)methylideneamino]imidazole-4-carboxamide = 5-[(5-phospho-1-deoxy-D-ribulos-1-ylimino)methylamino]-1-(5-phospho-beta-D-ribosyl)imidazole-4-carboxamide [RHEA:15469]
Step 5 of 9: imidazole glycerol-phosphate synthase (EC 4.3.2.10). Genes: hisF (NOSIN_13845, A0A1V3C206)
  5-[(5-phospho-1-deoxy-D-ribulos-1-ylimino)methylamino]-1-(5-phospho-beta-D-ribosyl)imidazole-4-carboxamide + L-glutamine = D-erythro-1-(imidazol-4-yl)glycerol 3-phosphate + 5-amino-1-(5-phospho-beta-D-ribosyl)imidazole-4-carboxamide + L-glutamate + H(+) [RHEA:24793]
Step 5 of 9: imidazole glycerol-phosphate synthase (EC 4.3.2.10); glutaminase (EC 3.5.1.2). Genes: hisH (NOSIN_13855, A0A1V3C1X0)
  5-[(5-phospho-1-deoxy-D-ribulos-1-ylimino)methylamino]-1-(5-phospho-beta-D-ribosyl)imidazole-4-carboxamide + L-glutamine = D-erythro-1-(imidazol-4-yl)glycerol 3-phosphate + 5-amino-1-(5-phospho-beta-D-ribosyl)imidazole-4-carboxamide + L-glutamate + H(+) [RHEA:24793]
  L-glutamine + H2O = L-glutamate + NH4(+) [RHEA:15889]
Step 6 of 9: imidazoleglycerol-phosphate dehydratase (EC 4.2.1.19). Genes: hisB (NOSIN_13860, A0A1V3C292)
  D-erythro-1-(imidazol-4-yl)glycerol 3-phosphate = 3-(imidazol-4-yl)-2-oxopropyl phosphate + H2O [RHEA:11040]
Step 7 of 9: histidinol-phosphate transaminase (EC 2.6.1.9). Genes: hisC (NOSIN_13865, A0A1V3C2S9)
  L-histidinol phosphate + 2-oxoglutarate = 3-(imidazol-4-yl)-2-oxopropyl phosphate + L-glutamate [RHEA:23744]
Step 8 of 9: histidinol-phosphatase (EC 3.1.3.15). Genes: NOSIN_17270 (A0A1V3C4E1)
  L-histidinol phosphate + H2O = L-histidinol + phosphate [RHEA:14465]
Step 9 of 9: histidinol dehydrogenase (EC 1.1.1.23). Genes: hisD (NOSIN_13870, A0A1V3C942)
  L-histidinol + 2 NAD(+) + H2O = L-histidine + 2 NADH + 3 H(+) [RHEA:20641]
